A KEGG organism pathway
Organism: Vibrio ostreae (Prokaryotes > Bacteria > other Gammaproteobacteria > Vibrio)
The steps and any description are KEGG's general ones. This genome's genes are matched to them by orthology.
Only part of this genome's gene assignments is listed here.

Reactions
  1D-myo-Inositol 3-phosphate => myo-Inositol. 1D-myo-Inositol 3-phosphate + H2O <=> myo-Inositol + Orthophosphate (R01187, EC 3.1.3.25). Catalysed by myo-inositol-1(or 4)-monophosphatase: suhB (KNV97_15100).
  Inositol 1-phosphate => myo-Inositol. Inositol 1-phosphate + H2O <=> myo-Inositol + Orthophosphate (R01185, EC 3.1.3.25). Catalysed by myo-inositol-1(or 4)-monophosphatase: suhB.
  Glycerone phosphate => D-Glyceraldehyde 3-phosphate. D-Glyceraldehyde 3-phosphate <=> Glycerone phosphate (R01015, EC 5.3.1.1). Catalysed by triosephosphate isomerase (TIM): tpiA (KNV97_19970).
  myo-Inositol 4-phosphate => myo-Inositol. myo-Inositol 4-phosphate + H2O <=> myo-Inositol + Orthophosphate (R01186, EC 3.1.3.25). Catalysed by myo-inositol-1(or 4)-monophosphatase: suhB.

Name of this pathway: Inositol phosphate metabolism - Vibrio ostreae
KEGG pathway vos00562
Class: Metabolism > Carbohydrate metabolism
